# A0A8I6A699
Organism: Rattus norvegicus (translated from human by orthology)
Identifier: A0A8I6A699

Regulation collected from pathway and interaction resources:
1. Foxp3 regulates transcription of A0A8I6A699 [HTRIdb; PMID 20554955]